Other glycan degradation - Streptomyces albidicamelliae
KEGG pathway sabd00511
Organism: Streptomyces albidicamelliae (Prokaryotes > Bacteria > Actinomycetota > Streptomyces)
The steps and any description are KEGG's general ones. This genome's genes are matched to them by orthology.
Only part of this genome's gene assignments is listed here.
Class: Metabolism > Glycan biosynthesis and metabolism

[Genes]
* N8I86_12620: glycoside hydrolase [K01186; EC 3.2.1.18]
* N8I86_13805: glycoside hydrolase [K01186; EC 3.2.1.18]
